Exchange and demand reactions in Micromonospora pallida DSM 43817
Subsystem of EMBL GEMs Micromonospora pallida DSM 43817, a genome-scale metabolic model of Micromonospora pallida DSM 43817. It holds 151 reactions.

Boundary reactions, extracellular space, both ways: D-Glucose; H2O; 2-Dehydro-D-gluconate; H+; 2-Phosphoglycolate; 3 Hydroxyphenylacetic acid; L-alanine-D-glutamate-meso-2,6-diaminoheptanedioate; 4-Hydroxybenzaldehyde; Chloride; Dextrin; Starch; L-Arabinose; L Arabinitol; Acetoacetate; Acetaldehyde; Choline; N-Acetylneuraminate; Phosphate; Acetyl-cystine-bimane; Ammonium; Acetamide; D-Alanyl-D-alanine; L-Asparagine; L-Cysteine; D-Alanine; L-Glutamine; L-Arginine; AMP; Cys-Gly; Maltose; Amylose (n=300 repeat units, alpha-1,4-glc); N-Acetyl-D-glucosamine(anhydrous)N-Acetylmuramic acid; D Arabinose; Fe3+; L-Lysine; Ornithine; L-Aspartate; Arsenite; Arsenate; Potassium; L-Proline; Cellobiose; Bimane; R R 2 3 Butanediol; Butanesulfonate; Benzyl alcohol; Benzoate; Calcium; Choline sulfate; Citrate; Magnesium; Mn2+; Co2+; Zinc; Formate; CO2; L-Carnitine; Cu2+; Cu+; O2; L-Glutamate; Diacetyl; Decanoate (n-C10:0); DCMP; Deoxycytidine; 2-Dehydro-3-deoxy-D-gluconate; DGMP; Dihydroxyacetone; D-Lactate; Deoxyribose; D-Galacturonate; Fe2+; Enterochelin; L-Fucose; Sn-Glycero-3-phosphoethanolamine; D-Galactonate; Galactitol; D Gluconate; D-Glucarate; D-Glucuronate; Beta-1,3/1,4-glucan (Barley, n=6, Glc beta1->3,4 Glc); Beta-1,3/1,4-glucan (Barley, n=4, Glc beta1->3,4 Glc); Glycerol 3-phosphate; D-Glyceraldehyde; Glycine betaine; Glycogen (n=1500 repeat units) (glc alpha 1,4/6 glc); Glycerol; 4-Amino-4-deoxy-L-arabinose modified core oligosaccharide lipid A (G. metallireducens, variant 1); Guanine; Hydrogen sulfide; Protoheme; Hexanesulfonate; L-Histidine; 4-Hydroxyphenylacetate; Hypoxanthine; Taurine; Isocitrate; L-Isoleucine; IMP; Myo-Inositol; Alpha L Arabinan; Lactose; Laminaribiose; Laminarin (n=30 repeat units, beta -1,3 glc); Maltoheptaose; Two linked disacharide pentapeptide murein units (uncrosslinked, middle of chain); Two disacharide linked murein units, pentapeptide crosslinked tetrapeptide (A2pm->D-ala) (middle of chain); Two disacharide linked murein units, pentapeptide corsslinked tripeptide (A2pm->A2pm) (middle of chain); Three linked disacharide pentapeptide murein units (uncrosslinked, middle of chain); Three disacharide linked murein units (pentapeptide crosslinked tetrapeptide (A2pm->D-ala) tetrapeptide corsslinked tetrapeptide (A2pm->D-ala)) (middle of chain); L-Methionine; Undecaprenyl-diphospho-N-acetylmuramoyl-(N-acetylglucosamine)-L-ala-D-glu-meso-2,6-diaminopimeloyl-D-ala-D-ala; Undecaprenyl diphosphate; NMN; Nitrite; UMP; N Ribosylnicotinamide C11H15N2O5; Nitric oxide; Octanoate (n-C8:0); Phenylacetic acid; Phthiocerol dimycocerosate A (Mtb); (R)-Pantothenate; Propionate (n-C3:0); Phenol phthiocerol dimycocerosate (Mtb); L-Prolinylglycine; Putrescine; Sulfate; Raffinose; Ribitol; Spermidine; Urea; D-Ribose; L-Rhamnose; Salmochelin-S4; D-Sorbitol; Shikimate; Sulfur; D-tartrate; Trimethylamine; Trimethylamine N-oxide; Trehalose; Thiosulfate; Uracil; Xanthosine 5'-phosphate; Xylotriose; D-Xylose; Xylobiose.

Boundary reactions, cytosol, leaves the system: P-Cresol; 4-Hydroxy-benzyl alcohol; 5'-deoxyribose; Siroheme.